2-oxoisovalerate decarboxylation to isobutanoyl-CoA

Organism: Chlamydomonas reinhardtii
Source: ChlamyCyc 9.0 (computationally predicted pathway/genome database)

Identifier: PWY-5046
Synonyms: 2-oxo acid dehydrogenase complex; branched-chain α-keto acid dehydrogenase complex
Pathway class: Respiration
Evidence: computational

Summary:
Supporting evidence for this pathway in Chlamydomonas reinhardtii: This pathway is on the list of Common Viridiplantae Pathways (CVP) generated for the COMET project, which includes pathways that are thought to be present in all or most Viridiplantae species including algae. All UPP pathways are automatically imported into databases regardless of Pathologic predictions.

Summary from MetaCyc:

General Background

2-oxo acid dehydrogenase complexes convert 2-oxo acids to the corresponding acyl-CoA derivatives and produce NADH and CO2 in an irreversible reaction. Five members of this family are known at present, including the pyruvate dehydrogenase complex (PDHC), the 2-oxoglutarate dehydrogenase complex (OGDHC), the branched-chain α-keto acid dehydrogenase complex (BCDHC - this pathway), the glycine cleavage complex (GDHC), and the acetoin dehydrogenase complex (ADHC). They all function at strategic points in (usually aerobic) catabolic pathways and are subject to stringent control [PMID 9655933].

With the exception of GDHC, the 2-oxo acid dehydrogenase complexes share a common structure. They consist of three main components, namely a 2-oxo acid dehydrogenase (E1), a dihydrolipoamide acyltransferase (E2), and dihydrolipoamide dehydrogenase (E3). In Gram-positive bacteria and mitochondria, the E1 component is a heterodimer composed of two subunits, while in Gram-negative bacteria it is made of a single type of subunit.

In all cases described so far, many copies of each subunit assemble to form the full complex. For example, the Escherichia coli pyruvate dehydrogenase comprises 24, 24, and 12 units of the E1, E2, and E3 components, respectively. The core of the complex is made of either 24 (Gram-negative bacteria) or 60 (mitochondria) E2 units, which contain the lipoyl active site in the form of lipoyllysine, as well as binding sites for the other two subunits. E1, which contains a thiamine diphosphate cofactor, catalyzes the binding of the 2-oxo acid to the lipoyl group of E2, which then transfers an acyl group (the nature of the acyl group depends on the particular enzyme) to coenzyme A, forming an acyl-CoA. During this transfer, the lipoyl group is reduced to dihydrolipoyl. E3 then transfers the protons to NAD, forming NADH and restoring the dihydrolipoyllysine group back to lipoyllysine..

Cryoelectron microscopy of PDHC from Geobacillus stearothermophilus [PMID 12411477] and ox kidney [PMID 11752427] has revealed that the E2 inner core is surrounded by an outer shell of E1 and E3 components, with the lipoyl domains confined to the annular space between them where they must make successive journeys between the three types of active sites (E1-E3), which are physically far apart [PMID 12795594].

About This Pathway

In the pathway illustrated here 3-methyl-2-oxobutanoate, a transamination product of L-valine, is used as an example for the 2-oxo acid substrate of the branched-chain dehydrogenase complex (BCDHC). This reaction is summarized by the EC entry 1.2.1.25

3-methyl-2-oxobutanoate + coenzyme A + NAD+ => isobutanoyl-CoA + CO2 + NADH. 

BCDHC can also recognize 4-methyl-2-oxopentanoate and (S)-3-methyl-2-oxopentanoate (which are the transamination products of L-leucine and L-isoleucine, respectively), and plays a key role in the degradation of L-valine, L-leucine, and L-isoleucine.

Steps:
1. 3-methyl-2-oxobutanoate + an [apo BCAA dehydrogenase E2 protein] N6-lipoyl-L-lysine + H+ <=> an [apo BCAA dehydrogenase E2 protein] N6-S-[2-methylpropanoyl]dihydrolipoyl-L-lysine + CO2 (EC 1.2.4.4; 1.2.4.4-RXN)
   enzyme: 3-methyl-2-oxobutanoate dehydrogenase, encoded by Cre18.g749847, Cre06.g311050, Cre03.g190750, Cre03.g190800, Cre12.g539900; evidence: computational
   follows step 3
2. an [apo BCAA dehydrogenase E2 protein] N6-S-[2-methylpropanoyl]dihydrolipoyl-L-lysine + coenzyme A <=> isobutanoyl-CoA + an [apo BCAA dehydrogenase E2 protein] N6-dihydrolipoyl-L-lysine (EC 2.3.1.168; 2.3.1.168-RXN)
   enzyme: dihydrolipoyllysine-residue (2-methylpropanoyl)transferase, encoded by Cre04.g228350; evidence: computational
3. an [apo BCAA dehydrogenase E2 protein] N6-dihydrolipoyl-L-lysine + NAD+ <=> an [apo BCAA dehydrogenase E2 protein] N6-lipoyl-L-lysine + NADH + H+ (EC 1.8.1.4; RXN-7719)
   no enzyme is linked to this step in the database

Genes (7): Cre18.g749847, Cre06.g311050, Cre03.g190750, Cre03.g190800, Cre12.g539900, Cre04.g228350, Cre01.g016514
